Heme A biosynthesis in Flavobacterium caseinilyticum

Class: Porphyrin-containing compound metabolism. Proteins placed by automatic annotation (unreviewed entries).

Sub-pathway: heme A from heme O
Step 1 of 1: heme a synthase (EC 1.17.99.9). Genes: ctaA (E0F89_07740, A0A4R5AVQ7)
  Fe(II)-heme o + 2 A + H2O = Fe(II)-heme a + 2 AH2 [RHEA:63388]
